Chorismate biosynthesis in Hydrogenivirga caldilitoris

Class: Metabolic intermediate biosynthesis. Proteins placed by automatic annotation (unreviewed entries).

Sub-pathway: chorismate from D-erythrose 4-phosphate and phosphoenolpyruvate
Step 3 of 7: 3-dehydroquinate dehydratase (EC 4.2.1.10). Genes: aroD (BCF55_1355, A0A497XWC1)
  3-dehydroquinate = 3-dehydroshikimate + H2O [RHEA:21096]
Step 4 of 7: shikimate dehydrogenase (NADP(+)) (EC 1.1.1.25). Genes: aroE (BCF55_1323, A0A497XRX5)
  shikimate + NADP(+) = 3-dehydroshikimate + NADPH + H(+) [RHEA:17737]
Step 5 of 7: shikimate kinase (EC 2.7.1.71). Genes: aroK (BCF55_0841, A0A497XNP9)
  shikimate + ATP = 3-phosphoshikimate + ADP + H(+) [RHEA:13121]
Step 6 of 7: 3-phosphoshikimate 1-carboxyvinyltransferase (EC 2.5.1.19). Genes: aroA (BCF55_0638, A0A497XN44)
  3-phosphoshikimate + phosphoenolpyruvate = 5-O-(1-carboxyvinyl)-3-phosphoshikimate + phosphate [RHEA:21256]
Step 7 of 7: chorismate synthase (EC 4.2.3.5). Genes: aroC (BCF55_1465, A0A497XQB5)
  5-O-(1-carboxyvinyl)-3-phosphoshikimate = chorismate + phosphate [RHEA:21020]
